# Nucleotide excision repair - Flagellimonas lutaonensis
KEGG pathway mlt03420
Organism: Flagellimonas lutaonensis (Prokaryotes > Bacteria > Bacteroidota > Flagellimonas)
Derived from the reference map by orthology, which does not show that the pathway is active here.
Class: Genetic Information Processing > Replication and repair

Nucleotide excision repair (NER) is a mechanism to recognize and repair bulky DNA damage caused by compounds, environmental carcinogens, and exposure to UV-light. In humans hereditary defects in the NER pathway are linked to at least three diseases: xeroderma pigmentosum (XP), Cockayne syndrome (CS), and trichothiodystrophy (TTD). The repair of damaged DNA involves at least 30 polypeptides within two different sub-pathways of NER known as transcription-coupled repair (TCR-NER) and global genome repair (GGR-NER). TCR refers to the expedited repair of lesions located in the actively transcribed strand of genes by RNA polymerase II (RNAP II). In GGR-NER the first step of damage recognition involves XPC-hHR23B complex together with XPE complex (in prokaryotes, uvrAB complex). The following steps of GGR-NER and TCR-NER are similar.

## Genes
VC82_1663: Transcription-repair-coupling factor [K03723; EC 5.6.2.4]
VC82_2895: Excinuclease ABC, A subunit [K03701]
VC82_2664: Excinuclease ABC, A subunit [K03701]
VC82_436: UvrABC system protein B [K03702]
VC82_1183: UvrABC system protein C [K03703]
VC82_2906: ATP-dependent DNA helicase [K03657; EC 5.6.2.4]
VC82_1913: DNA polymerase I [K02335; EC 2.7.7.7]
VC82_3050: DNA ligase [K01972; EC 6.5.1.2]
